Hydrogen sulfide biosynthesis in Halobacillus salinus

Class: Sulfur metabolism. Proteins placed by automatic annotation (unreviewed entries).

Sub-pathway: sulfite from sulfate
Step 1 of 3: sulfate adenylyltransferase (EC 2.7.7.4). Genes: sat (E4663_16210, A0A4Z0GX93)
  sulfate + ATP + H(+) = adenosine 5'-phosphosulfate + diphosphate [RHEA:18133]
Step 2 of 3: adenylyl-sulfate kinase (EC 2.7.1.25). Genes: cysC (E4663_16220, A0A4Z0GWI5)
  adenosine 5'-phosphosulfate + ATP = 3'-phosphoadenylyl sulfate + ADP + H(+) [RHEA:24152]

Sub-pathway: hydrogen sulfide from sulfite (NADPH route)
Step 1 of 1: assimilatory sulfite reductase (NADPH) (EC 1.8.1.2). Genes: cysI (E4663_01345, A0A4Z0H1E6)
  hydrogen sulfide + 3 NADP(+) + 3 H2O = sulfite + 3 NADPH + 4 H(+) [RHEA:13801]
